A KEGG organism pathway
Organism: Reinekea forsetii (Prokaryotes > Bacteria > other Gammaproteobacteria > Reinekea)
The steps and any description are KEGG's general ones. This genome's genes are matched to them by orthology.

[Reaction sequence 1]
1. Pyruvate + Thiamin diphosphate => 2-(alpha-Hydroxyethyl)thiamine diphosphate. Pyruvate + Thiamin diphosphate <=> 2-(alpha-Hydroxyethyl)thiamine diphosphate + CO2 (R00014, EC 1.2.4.1). Catalysed by pyruvate dehydrogenase E1 component subunit alpha: REIFOR_01831; pyruvate dehydrogenase E1 component subunit beta: REIFOR_01830; pyruvate dehydrogenase E1 component: REIFOR_02283.
2. 2-(alpha-Hydroxyethyl)thiamine diphosphate + Enzyme N6-(lipoyl)lysine <=> [Dihydrolipoyllysine-residue acetyltransferase] S-acetyldihydrolipoyllysine + Thiamin diphosphate (R03270, EC 1.2.4.1). Catalysed by pyruvate dehydrogenase E1 component subunit alpha: REIFOR_01831; pyruvate dehydrogenase E1 component subunit beta: REIFOR_01830; pyruvate dehydrogenase E1 component: REIFOR_02283.
3. [Dihydrolipoyllysine-residue acetyltransferase] S-acetyldihydrolipoyllysine <=> Acetyl-CoA + Enzyme N6-(dihydrolipoyl)lysine. Acetyl-CoA + Enzyme N6-(dihydrolipoyl)lysine <=> CoA + [Dihydrolipoyllysine-residue acetyltransferase] S-acetyldihydrolipoyllysine (R02569, EC 2.3.1.12). Catalysed by pyruvate dehydrogenase E2 component (dihydrolipoyllysine-residue acetyltransferase): REIFOR_02284.
* Alternative to steps 1-3: Pyruvate => Acetyl-CoA. Pyruvate + CoA + NAD+ <=> Acetyl-CoA + CO2 + NADH + H+ (R00209, EC 1.2.1.104). Catalysed by pyruvate dehydrogenase E1 component subunit alpha: REIFOR_01831; pyruvate dehydrogenase E1 component subunit beta: REIFOR_01830; pyruvate dehydrogenase E1 component: REIFOR_02283; dihydrolipoyl dehydrogenase: REIFOR_01566, REIFOR_01880; pyruvate dehydrogenase E2 component (dihydrolipoyllysine-residue acetyltransferase): REIFOR_02284.
4. Enzyme N6-(dihydrolipoyl)lysine <=> Enzyme N6-(lipoyl)lysine. Enzyme N6-(dihydrolipoyl)lysine + NAD+ <=> Enzyme N6-(lipoyl)lysine + NADH + H+ (R07618, EC 1.8.1.4). Catalysed by dihydrolipoyl dehydrogenase: REIFOR_01566, REIFOR_01880.

[Reaction sequence 2 (genes listed for only part of it)]
1. Phosphoenolpyruvate => Oxaloacetate. Orthophosphate + Oxaloacetate <=> H2O + Phosphoenolpyruvate + CO2 (R00345, EC 4.1.1.31). Catalysed by phosphoenolpyruvate carboxylase: REIFOR_01874.
2. Oxaloacetate <=> (S)-Malate. Reaction R00343. No gene is listed for this step.
3. (S)-Malate <=> Pyruvate + CO2. (S)-Malate + NADP+ <=> Pyruvate + CO2 + NADPH + H+ (R00216, EC 1.1.1.40). Catalysed by malate dehydrogenase (oxaloacetate-decarboxylating)(NADP+): REIFOR_02844.
4. Pyruvate <=> Phosphoenolpyruvate. Reaction R00206. No gene is listed for this step.

[Further reactions]
* Acetyl-CoA <=> Acetyl phosphate. Acetyl-CoA + Orthophosphate <=> CoA + Acetyl phosphate (R00230, EC 2.3.1.8). Catalysed by phosphate acetyltransferase: REIFOR_01379.
* Phosphoenolpyruvate => Pyruvate. ATP + Pyruvate <=> ADP + Phosphoenolpyruvate (R00200, EC 2.7.1.40). Catalysed by pyruvate kinase: REIFOR_02102, REIFOR_02282.
* Acetyl phosphate => Acetate. Acetyl phosphate + H2O <=> Acetate + Orthophosphate (R00317, EC 3.6.1.7). Catalysed by acylphosphatase: REIFOR_01017.
* Acetyl-CoA + Formate <=> Pyruvate. Acetyl-CoA + Formate <=> CoA + Pyruvate (R00212, EC 2.3.1.54). Catalysed by formate C-acetyltransferase: REIFOR_00828.
* Acetate <=> Acetyl adenylate. ATP + Acetate <=> Diphosphate + Acetyl adenylate (R00316, EC 6.2.1.1). Catalysed by acetyl-CoA synthetase: REIFOR_03205.
* Acetyl adenylate <=> Acetyl-CoA. Acetyl adenylate + CoA <=> AMP + Acetyl-CoA (R00236, EC 6.2.1.1). Catalysed by acetyl-CoA synthetase: REIFOR_03205.
* Acetyl-CoA => Acetoacetyl-CoA. 2 Acetyl-CoA <=> CoA + Acetoacetyl-CoA (R00238, EC 2.3.1.9). Catalysed by acetyl-CoA C-acetyltransferase: REIFOR_01502.
* Acetyl-CoA => (S)-Malate. (S)-Malate + CoA <=> Acetyl-CoA + H2O + Glyoxylate (R00472, EC 2.3.3.9). Catalysed by malate synthase: REIFOR_01341, REIFOR_01755.
* Acetyl-CoA => Malonyl-CoA. ATP + Acetyl-CoA + HCO3- <=> ADP + Orthophosphate + Malonyl-CoA (R00742, EC 6.4.1.2). Catalysed by acetyl-CoA carboxylase, biotin carboxylase subunit: REIFOR_02693; acetyl-CoA carboxylase carboxyl transferase subunit alpha: REIFOR_00951; acetyl-CoA carboxylase carboxyl transferase subunit beta: REIFOR_01987; acetyl-CoA carboxylase biotin carboxyl carrier protein: REIFOR_02692.
* Acetyl-CoA => alpha-Isopropylmalate. alpha-Isopropylmalate + CoA <=> Acetyl-CoA + 3-Methyl-2-oxobutanoic acid + H2O (R01213, EC 2.3.3.13). Catalysed by 2-isopropylmalate synthase: REIFOR_03318.
* (R)-Lactate => Pyruvate. (R)-Lactate + Acceptor <=> Pyruvate + Reduced acceptor (R00297, EC 1.1.99.6). Catalysed by D-lactate dehydrogenase: REIFOR_02399.
* (R)-Lactate <=> Pyruvate. (R)-Lactate + NAD+ <=> Pyruvate + NADH + H+ (R00704, EC 1.1.1.28). Catalysed by D-lactate dehydrogenase: REIFOR_01754.
* Oxaloacetate <=> Phosphoenolpyruvate. ATP + Oxaloacetate <=> ADP + Phosphoenolpyruvate + CO2 (R00341, EC 4.1.1.49). Catalysed by phosphoenolpyruvate carboxykinase (ATP): REIFOR_00524.
* Phosphoenolpyruvate => Pyruvate. Nucleoside triphosphate + Pyruvate <=> NDP + Phosphoenolpyruvate (R02320, EC 2.7.1.40). Catalysed by pyruvate kinase: REIFOR_02102, REIFOR_02282.
* Oxaloacetate => Pyruvate. Oxaloacetate + 2 Sodium cation <=> Pyruvate + CO2 + 2 Sodium cation (R12212, EC 7.2.4.2). Catalysed by oxaloacetate decarboxylase (Na+ extruding) subunit alpha: REIFOR_00981; oxaloacetate decarboxylase (Na+ extruding) subunit gamma: REIFOR_00980; carboxybiotin decarboxylase: REIFOR_00982.
* (S)-Malate <=> Fumarate. (S)-Malate <=> Fumarate + H2O (R01082, EC 4.2.1.2). Catalysed by fumarate hydratase, class I: REIFOR_02583.
* (S)-Malate <=> Oxaloacetate. (S)-Malate + FAD <=> Oxaloacetate + FADH2 (R01257, EC 1.1.5.4). Catalysed by malate dehydrogenase (quinone): REIFOR_01090.
* (S)-Lactate => Pyruvate. (S)-Lactate + 2 Ferricytochrome c <=> Pyruvate + 2 Ferrocytochrome c + 2 H+ (R00196, EC 1.1.2.3). Catalysed by L-lactate dehydrogenase (cytochrome): REIFOR_00405.
* Acetaldehyde <=> Acetyl-CoA. Acetaldehyde + CoA + NAD+ <=> Acetyl-CoA + NADH + H+ (R00228, EC 1.2.1.10). Catalysed by acetaldehyde dehydrogenase / alcohol dehydrogenase: REIFOR_03045.
* Acetaldehyde <=> Acetate. Acetaldehyde + NAD+ + H2O <=> Acetate + NADH + H+ (R00710, EC 1.2.1.3). Catalysed by aldehyde dehydrogenase (NAD+): REIFOR_01351.
* Acetaldehyde <=> Acetate. Acetaldehyde + NADP+ + H2O <=> Acetate + NADPH + H+ (R00711, EC 1.2.1.-). Catalysed by aldehyde dehydrogenase: REIFOR_02352.
* Ethanol <=> Acetaldehyde. Ethanol + NAD+ <=> Acetaldehyde + NADH + H+ (R00754, EC 1.1.1.1). Catalysed by acetaldehyde dehydrogenase / alcohol dehydrogenase: REIFOR_03045.
* (R)-S-Lactoylglutathione => (R)-Lactate. (R)-S-Lactoylglutathione + H2O <=> Glutathione + (R)-Lactate (R01736, EC 3.1.2.6). Catalysed by hydroxyacylglutathione hydrolase: REIFOR_00333, REIFOR_01539.
* (R)-Lactaldehyde <=> Methylglyoxal. (R)-Lactaldehyde + NAD+ <=> Methylglyoxal + NADH + H+ (R02527, EC 1.1.1.79). Catalysed by glyoxylate/hydroxypyruvate reductase: REIFOR_02446.
* (R)-S-Lactoylglutathione <=> Methylglyoxal. (R)-S-Lactoylglutathione <=> Glutathione + Methylglyoxal (R02530, EC 4.4.1.5). Catalysed by lactoylglutathione lyase: REIFOR_01256, REIFOR_02465.

[Compounds on the reference map, across all species]
Pyruvate; Acetyl-CoA; Acetate; Oxaloacetate; Succinate; Formate; Thiamin diphosphate; Phosphoenolpyruvate; Malonyl-CoA; Acetaldehyde; Fumarate; (S)-Malate; (S)-Lactate; Acetyl phosphate; (R)-Lactate; Acetoacetyl-CoA; (S)-Lactaldehyde; Ethanol; Methylglyoxal; (R)-Lactaldehyde; (R)-2-Hydroxybutane-1,2,4-tricarboxylate; (R)-2-Ethylmalate; alpha-Isopropylmalate; Acetylenedicarboxylate; (R)-S-Lactoylglutathione; 2-Hydroxyethylenedicarboxylate; 2-(alpha-Hydroxyethyl)thiamine diphosphate; Acetyl adenylate; 2-Propylmalate; Enzyme N6-(lipoyl)lysine; Enzyme N6-(dihydrolipoyl)lysine; [Dihydrolipoyllysine-residue acetyltransferase] S-acetyldihydrolipoyllysine

The pathway described above: Pyruvate metabolism - Reinekea forsetii
KEGG pathway rfo00620
Class: Metabolism > Carbohydrate metabolism

[Modules complete in this genome]
* Pyruvate oxidation, pyruvate => acetyl-CoA (M00307)

[Related pathways]
* Glycolysis / Gluconeogenesis; Citrate cycle (TCA cycle); Fatty acid biosynthesis; Alanine, aspartate and glutamate metabolism; Glycine, serine and threonine metabolism; Valine, leucine and isoleucine biosynthesis; Lysine biosynthesis; Glyoxylate and dicarboxylate metabolism; Propanoate metabolism; Butanoate metabolism; Nicotinate and nicotinamide metabolism
